A KEGG organism pathway
Organism: Nocardioides mesophilus (Prokaryotes > Bacteria > Actinomycetota > Nocardioides)
Genes are placed on KEGG's reference pathway by orthology. The organism may not use every step.

## Reaction sequence 1
Step 1: 3-Phospho-D-glycerate => 3-Phosphonooxypyruvate. 3-Phospho-D-glycerate + NAD+ <=> 3-Phosphonooxypyruvate + NADH + H+ (R01513, EC 1.1.1.95). Catalysed by D-3-phosphoglycerate dehydrogenase / 2-oxoglutarate reductase: serA (H9L09_09765), H9L09_16350.
Step 2: 3-Phosphonooxypyruvate => O-Phospho-L-serine. O-Phospho-L-serine + 2-Oxoglutarate <=> 3-Phosphonooxypyruvate + L-Glutamate (R04173, EC 2.6.1.52). Catalysed by phosphoserine aminotransferase: H9L09_04815.
Step 3: O-Phospho-L-serine => L-Serine. O-Phospho-L-serine + H2O <=> L-Serine + Orthophosphate (R00582, EC 3.1.3.3). Catalysed by phosphoserine phosphatase: serB (H9L09_20975).

## Reaction sequence 2 (genes listed for only part of it)
Step 1: 5-Amino-6-(1-D-ribitylamino)uracil => 5-Amino-5-(4-hydroxybenzyl)-6-(D-ribitylimino)-5,6-dihydrouracil. Reaction R12161. No gene is listed for this step.
Step 2: 5-Amino-5-(4-hydroxybenzyl)-6-(D-ribitylimino)-5,6-dihydrouracil => 7,8-Didemethyl-8-hydroxy-5-deazariboflavin. Reaction R12162. No gene is listed for this step.
Step 3: New starting compound: (2S)-2-Phospholactate => (2S)-Lactyl-2-diphospho-5'-guanosine. (2S)-2-Phospholactate + GTP <=> (2S)-Lactyl-2-diphospho-5'-guanosine + Diphosphate (R09397, EC 2.7.7.68). Catalysed by 2-phospho-L-lactate/phosphoenolpyruvate guanylyltransferase: cofC (H9L09_16505).
Step 4: (2S)-Lactyl-2-diphospho-5'-guanosine + 7,8-Didemethyl-8-hydroxy-5-deazariboflavin => Coenzyme F420-0. 7,8-Didemethyl-8-hydroxy-5-deazariboflavin + (2S)-Lactyl-2-diphospho-5'-guanosine <=> Coenzyme F420-0 + GMP (R09398, EC 2.7.8.28). Catalysed by LPPG:FO 2-phospho-L-lactate transferase: H9L09_04150.
Step 5: Coenzyme F420-0 => Coenzyme F420-1. Coenzyme F420-0 + GTP + L-Glutamate <=> Coenzyme F420-1 + GDP + Orthophosphate (R09399, EC 6.3.2.31). Catalysed by coenzyme F420-0:L-glutamate ligase / coenzyme F420-1:gamma-L-glutamate ligase: H9L09_04190.
Step 6: Coenzyme F420-1 => Coenzyme F420. Coenzyme F420-1 + GTP + L-Glutamate <=> Coenzyme F420 + GDP + Orthophosphate (R09400, EC 6.3.2.34). Catalysed by coenzyme F420-0:L-glutamate ligase / coenzyme F420-1:gamma-L-glutamate ligase: H9L09_04190.

## Reaction sequence 3 (genes listed for only part of it)
Step 1: D-Ribulose 5-phosphate + Formaldehyde => D-arabino-Hex-3-ulose 6-phosphate. Reaction R05338. No gene is listed for this step.
Step 2: D-arabino-Hex-3-ulose 6-phosphate => D-Fructose 6-phosphate. Reaction R05339. No gene is listed for this step.
Step 3: D-Fructose 6-phosphate => D-Fructose 1,6-bisphosphate. ATP + D-Fructose 6-phosphate <=> ADP + D-Fructose 1,6-bisphosphate (R00756, EC 2.7.1.11). Catalysed by ATP-dependent phosphofructokinase / diphosphate-dependent phosphofructokinase: H9L09_01130.
Step 4: D-Fructose 1,6-bisphosphate <=> D-Glyceraldehyde 3-phosphate. D-Fructose 1,6-bisphosphate <=> Glycerone phosphate + D-Glyceraldehyde 3-phosphate (R01068, EC 4.1.2.13). Catalysed by fructose 1,6-bisphosphate aldolase/phosphatase: H9L09_03265; fructose-bisphosphate aldolase, class II: fbaA (H9L09_07510).

## Further reactions
  Glycine => L-Serine. 5,10-Methylenetetrahydrofolate + Glycine + H2O <=> Tetrahydrofolate + L-Serine (R00945, EC 2.1.2.1). Catalysed by glycine hydroxymethyltransferase: H9L09_18630.
  2-Phospho-D-glycerate <=> Phosphoenolpyruvate. 2-Phospho-D-glycerate <=> Phosphoenolpyruvate + H2O (R00658, EC 4.2.1.11). Catalysed by enolase 1/2/3: eno (H9L09_13645).
  Oxaloacetate => (S)-Malate. (S)-Malate + NAD+ <=> Oxaloacetate + NADH + H+ (R00342, EC 1.1.1.37). Catalysed by malate dehydrogenase: H9L09_04770.
  Acetate <=> Acetyl phosphate. ATP + Acetate <=> ADP + Acetyl phosphate (R00315, EC 2.7.2.1). Catalysed by acetate kinase: H9L09_18160.
  Acetyl phosphate <=> Acetyl-CoA. Acetyl-CoA + Orthophosphate <=> CoA + Acetyl phosphate (R00230, EC 2.3.1.8). Catalysed by phosphate acetyltransferase: pta (H9L09_18165).
  Acetate <=> Acetyl-CoA. ATP + Acetate + CoA <=> AMP + Diphosphate + Acetyl-CoA (R00235, EC 6.2.1.1). Catalysed by acetyl-CoA synthetase: acsA (H9L09_03300), acs (H9L09_10345).
  (2R)-3-Sulfolactate => 3-Sulfopyruvate. (2R)-3-Sulfolactate + NAD+ <=> 3-Sulfopyruvate + NADH + H+ (R07136, EC 1.1.1.37). Catalysed by malate dehydrogenase: H9L09_04770.
  D-Fructose 1,6-bisphosphate => D-Fructose 6-phosphate. D-Fructose 1,6-bisphosphate + H2O <=> D-Fructose 6-phosphate + Orthophosphate (R00762, EC 3.1.3.11). Catalysed by fructose 1,6-bisphosphate aldolase/phosphatase: H9L09_03265; fructose-1,6-bisphosphatase II: glpX (H9L09_14005).
  L-Serine => 5,10-Methylenetetrahydromethanopterin. L-Serine + 5,6,7,8-Tetrahydromethanopterin <=> 5,10-Methylenetetrahydromethanopterin + Glycine + H2O (R09099, EC 2.1.2.1). Catalysed by glycine hydroxymethyltransferase: H9L09_18630.
  2-Phospho-D-glycerate <=> 3-Phospho-D-glycerate (R01518, EC 5.4.2.11). Catalysed by 2,3-bisphosphoglycerate-dependent phosphoglycerate mutase: H9L09_05665.
  Phosphoenolpyruvate => Enolpyruvoyl-2-diphospho-5'-guanosine. Phosphoenolpyruvate + GTP <=> Enolpyruvoyl-2-diphospho-5'-guanosine + Diphosphate (R12646, EC 2.7.7.105). Catalysed by 2-phospho-L-lactate/phosphoenolpyruvate guanylyltransferase: cofC.
  Enolpyruvoyl-2-diphospho-5'-guanosine + 7,8-Didemethyl-8-hydroxy-5-deazariboflavin => Dehydro coenzyme F420-0. Enolpyruvoyl-2-diphospho-5'-guanosine + 7,8-Didemethyl-8-hydroxy-5-deazariboflavin <=> GMP + Dehydro coenzyme F420-0 (R12648, EC 2.7.8.28). Catalysed by LPPG:FO 2-phospho-L-lactate transferase: H9L09_04150.
  Formate => CO2. Formate + NAD+ <=> H+ + CO2 + NADH (R00519, EC 1.17.1.9). Catalysed by formate dehydrogenase major subunit: H9L09_18290, H9L09_18295; formate dehydrogenase iron-sulfur subunit: H9L09_18300.
  Acetyl-CoA => Pyruvate. 2 Reduced ferredoxin + Acetyl-CoA + CO2 + 2 H+ <=> 2 Oxidized ferredoxin + Pyruvate + CoA (R01196, EC 1.2.7.1). Catalysed by pyruvate ferredoxin oxidoreductase alpha subunit: porA (H9L09_19045); pyruvate ferredoxin oxidoreductase beta subunit: H9L09_19050; pyruvate ferredoxin oxidoreductase gamma subunit: H9L09_19040.
  Formaldehyde => Formate. Formaldehyde + NAD+ + H2O <=> Formate + NADH + H+ (R00604, EC 1.2.1.46). Catalysed by glutathione-independent formaldehyde dehydrogenase: fdhA (H9L09_02605), fdhA (H9L09_06310).
  S-(Hydroxymethyl)glutathione => S-Formylglutathione. S-(Hydroxymethyl)glutathione + NAD+ <=> S-Formylglutathione + NADH + H+ (R06983, EC 1.1.1.284). Catalysed by S-(hydroxymethyl)glutathione dehydrogenase / alcohol dehydrogenase: H9L09_18065.
  5,6,7,8-Tetrahydromethanopterin + Formaldehyde => 5,10-Methylenetetrahydromethanopterin. 5,6,7,8-Tetrahydromethanopterin + Formaldehyde <=> 5,10-Methylenetetrahydromethanopterin + H2O (R08058, EC 4.2.1.147). Catalysed by 5,6,7,8-tetrahydromethanopterin hydro-lyase: fae (H9L09_15330).
  Methylamine => N-Methyl-L-glutamate. Methylamine + L-Glutamate <=> Ammonia + N-Methyl-L-glutamate (R01586, EC 2.1.1.21). Catalysed by methylamine---glutamate N-methyltransferase subunit B: H9L09_12620.

The pathway described above: Methane metabolism - Nocardioides mesophilus
KEGG pathway nmes00680
Class: Metabolism > Energy metabolism

## Modules complete in this genome
  Serine biosynthesis, glycerate-3P => serine (M00020)
